AGORA2 Klebsiella pneumoniae ERR2221118: NAD metabolism
Organism: Klebsiella pneumoniae ERR2221118
18 reactions and 17 genes.
Reactions are grouped by the subsystem they have in other AGORA2 strains.

1. L-aspartate oxidase, EC 1.4.3.16
   L-aspartate + H2O + O2 → Hydrogen peroxide + Ammonium + Oxaloacetate  (cytoplasm)
   Genes: ERR2221118.contigs.RAST.CDS.3219

2. L-aspartate oxidase, EC 1.4.3.16
   L-aspartate + Fumarate → H+ + Iminoaspartate + Succinate  (cytoplasm)

3. quinolinate synthase, EC 4.1.99.-
   Dihydroxyacetone phosphate + Iminoaspartate → 2 H2O + phosphate + quinolinate(2-)  (cytoplasm)
   Genes: ERR2221118.contigs.RAST.CDS.255

4. Nicotinate-Nucleotide Diphosphorylase (Carboxylating), EC 2.4.2.19
   2 H+ + 5-Phospho-alpha-D-ribose 1-diphosphate + quinolinate(2-) → CO2 + Nicotinate D-ribonucleotide + Diphosphate  (cytoplasm)
   Genes: ERR2221118.contigs.RAST.CDS.5435

5. Nicotinate-Nucleotide Adenylyltransferase, EC 2.7.7.1, 2.7.7.18
   ATP + H+ + Nicotinate D-ribonucleotide → Deamino-NAD+ + Diphosphate  (cytoplasm)
   Genes: ERR2221118.contigs.RAST.CDS.2668

6. NAD synthase (nh3), EC 6.3.1.5, 6.3.5.1
   ATP + Deamino-NAD+ + Ammonium → AMP + H+ + NAD+ + Diphosphate  (cytoplasm)
   Genes: ERR2221118.contigs.RAST.CDS.3774

7. Nicotinate-nucleotide dimethylbenzimidazole phosphoribosyltransferase, EC 2.4.2.21
   5,6-Dimethylbenzimidazole + Nicotinate D-ribonucleotide → N1-(5-Phospho-alpha-D-ribosyl)-5,6-dimethylbenzimidazole + H+ + Nicotinate  (cytoplasm)
   Genes: ERR2221118.contigs.RAST.CDS.5545 or ERR2221118.contigs.RAST.CDS.925

8. NAPRTase, EC 2.4.2.11
   H+ + Nicotinate + 5-Phospho-alpha-D-ribose 1-diphosphate → Nicotinate D-ribonucleotide + Diphosphate  (cytoplasm)
   Genes: ERR2221118.contigs.RAST.CDS.3169

9. Nicotinate D-Ribonucleotide Phosphohydrolase, EC 3.1.3.-, 3.1.3.5
   H2O + Nicotinate D-ribonucleotide → Nicotinate D-ribonucleoside + phosphate  (cytoplasm)
   Genes: ERR2221118.contigs.RAST.CDS.1383 or ERR2221118.contigs.RAST.CDS.5193

10. nucleotide phosphatase, EC 2.4.2.1
   H+ + Nicotinate + alpha-D-Ribose 1-phosphate ⇌ Nicotinate D-ribonucleoside + phosphate  (cytoplasm)
   Genes: ERR2221118.contigs.RAST.CDS.4964

11. L-aspartate oxidase, EC 1.4.3.16
   L-aspartate + O2 → Hydrogen peroxide + H+ + Iminoaspartate  (cytoplasm)
   Genes: ERR2221118.contigs.RAST.CDS.3219

12. NAD Kinase, EC 2.7.1.23
   ATP + NAD+ → ADP + H+ + NADP+  (cytoplasm)
   Genes: ERR2221118.contigs.RAST.CDS.4208

13. NAD kinase (dTTP), EC 2.7.1.23
   dTTP + NAD+ → dTDP + H+ + NADP+  (cytoplasm)
   Genes: ERR2221118.contigs.RAST.CDS.4208

14. nicotinamide-nucleotide adenylyltransferase, EC 2.7.7.1, 2.7.7.18
   ATP + H+ + NMN → NAD+ + Diphosphate  (cytoplasm)
   Genes: ERR2221118.contigs.RAST.CDS.4969

15. NMN phosphatase, EC 3.1.3.2
   ADP + H+ + NMN → ATP + N-Ribosylnicotinamide  (cytoplasm)
   Genes: ERR2221118.contigs.RAST.CDS.4969

16. Purine-Nucleoside Phosphorylase, EC 2.4.2.-, 2.4.2.1
   phosphate + N-Ribosylnicotinamide ⇌ H+ + Nicotinamide + alpha-D-Ribose 1-phosphate  (cytoplasm)
   Genes: ERR2221118.contigs.RAST.CDS.4964

17. nicotinamidase, EC 3.5.1.19
   H2O + Nicotinamide → Nicotinate + Ammonium  (cytoplasm)
   Genes: ERR2221118.contigs.RAST.CDS.3747

18. NAD(P) transhydrogenase (B-specific), EC 1.6.1.1
   NAD+ + NADPH ⇌ NADH + NADP+  (cytoplasm)
   Genes: ERR2221118.contigs.RAST.CDS.124 or ERR2221118.contigs.RAST.CDS.2898 or ERR2221118.contigs.RAST.CDS.2899